MapMan bin: Protein homeostasis > proteolysis > metallopeptidase activities > M16 families
Species: Lactuca sativa
Database: MapMan bin assignment (PLAZA 5.0)
Identifier: 19.4.5.4
Parent bin: Protein homeostasis > proteolysis > metallopeptidase activities
Child terms with annotated genes: Protein homeostasis > proteolysis > metallopeptidase activities > M16 families > peptidase (PQQL-like) (1); Protein homeostasis > proteolysis > metallopeptidase activities > M16 families > peptidase (Nardilysin-like) (10)

Protein homeostasis > proteolysis > metallopeptidase activities > M16 families > peptidase (PQQL-like) (1):
Lsat_1_v5_gn_8_88100

Protein homeostasis > proteolysis > metallopeptidase activities > M16 families > peptidase (Nardilysin-like) (10):
Lsat_1_v5_gn_4_182701, Lsat_1_v5_gn_5_40941, Lsat_1_v5_gn_6_8680, Lsat_1_v5_gn_6_8700, Lsat_1_v5_gn_7_28840, Lsat_1_v5_gn_7_58040, Lsat_1_v5_gn_7_82860, Lsat_1_v5_gn_8_104261, Lsat_1_v5_gn_9_13880, Lsat_1_v5_gn_9_28860
